A KEGG organism pathway
Organism: Natrialba magadii (Prokaryotes > Archaea > Methanobacteriota > Natrialba)
Genes are placed on KEGG's reference pathway by orthology. The organism may not use every step.

Reactions:
1-Hydroxymethylnaphthalene => 1-Naphthaldehyde. 1-Hydroxymethylnaphthalene + NAD+ <=> 1-Naphthaldehyde + NADH + H+ (R06917, EC 1.1.1.1). Catalysed by alcohol dehydrogenase: adh1 (Nmag_0345), adh2 (Nmag_3786).
(2-Naphthyl)methanol => 2-Naphthaldehyde. (2-Naphthyl)methanol + NAD+ <=> 2-Naphthaldehyde + NADH + H+ (R06927, EC 1.1.1.1). Catalysed by alcohol dehydrogenase: adh1, adh2.

This pathway is Naphthalene degradation - Natrialba magadii.
KEGG pathway nmg00626
Class: Metabolism > Xenobiotics biodegradation and metabolism
